Organism: Durio zibethinus
Source: MapMan bin assignment (PLAZA 5.0)

Genes assigned to this bin (6):
Duzib106G0077, Duzib128G1352, Duzib133G1243, Duzib150G1546, Duzib168G0845, Duzib211G0028

MapMan bin: Phytohormone action > ethylene > biosynthesis > regulatory substrate adaptor of CUL3-BTB E3 ubiquitin ligase (ETO)
Identifier: 11.5.1.3
Parent bin: Phytohormone action > ethylene > biosynthesis
